# Virion - Adenovirus - Lates calcarifer (barramundi perch)
KEGG pathway lcf03267
Organism: Lates calcarifer (barramundi perch) (Eukaryotes > Animals > Fishes > other Teleostei)
Projected from a reference pathway through KEGG orthologs, so not all of it need apply to this organism.
Class: Genetic Information Processing > Information processing in viruses

[Genes]
  108886627: CD80 antigen [K05412]
  vsig8b (108877989): coxsackievirus and adenovirus receptor [K06788]
  vsig8a (108884093): coxsackievirus and adenovirus receptor [K06788]
  cxadr (108893398): coxsackievirus and adenovirus receptor [K06788]
